Carnitine biosynthesis in Ixodes ricinus

Class: Amine and polyamine biosynthesis. Proteins placed by automatic annotation (unreviewed entries).

Other members. Genes: V5H2Z4, V5HDN5, V5I1C4, A0A090XDH5
